Multifocal Choroiditis
Mus musculus, Rat Genome Database disease ontology annotations

A multifocal uveitis syndrome involving the RETINAL PIGMENT EPITHELIUM and capillary layer of the CHOROID. It is characterized by chronic UVEITIS and multiple CHOROID lesions referred to as white dots, blurry vision, floaters, sensitivity to light, blind spots, and eye discomfort. (MESH)

Identifier: DOID:9007189
Parent terms: is a choroiditis; is a White Dot Syndromes
Evidence codes: ISO sequence orthology

Genes annotated directly (1):
- Cfh (complement component factor h): ISO PMID:19001225

Shown not to apply (1):
- Cfb (complement factor B): no association, ISO PMID:19001225
